A0A8I6B5J2
Organism: Rattus norvegicus (translated from human by orthology)
Evidence: text mining, prediction, high-throughput screens or automatic expansion of pathway diagrams; not curated as such by hand
Identifier: A0A8I6B5J2

Text-mined or predicted regulation:
Transcription factors without a cited paper, each regulates transcription of A0A8I6B5J2: Brf2 [ReMap, DoRothEA confidence D]; Ets1, Fos, Gata2, Hnf4a, Spi1, Tal1, Tfap2c [PAZAR, DoRothEA confidence D]